A KEGG organism pathway
Organism: Aquirufa antheringensis (Prokaryotes > Bacteria > Bacteroidota > Aquirufa)
Projected from a reference pathway through KEGG orthologs, so not all of it need apply to this organism.

Reaction sequence 1
1. D-Fructose 6-phosphate + D-Glyceraldehyde 3-phosphate <=> D-Erythrose 4-phosphate + D-Xylulose 5-phosphate (R01067, EC 2.2.1.1). Catalysed by transketolase: G9X63_10405, G9X63_10410.
2. D-Erythrose 4-phosphate + D-Fructose 6-phosphate <=> Sedoheptulose 7-phosphate + D-Glyceraldehyde 3-phosphate. Sedoheptulose 7-phosphate + D-Glyceraldehyde 3-phosphate <=> D-Erythrose 4-phosphate + D-Fructose 6-phosphate (R08575, EC 2.2.1.2). Catalysed by transaldolase: fsa (G9X63_08980).
3. Sedoheptulose 7-phosphate + D-Glyceraldehyde 3-phosphate <=> D-Ribose 5-phosphate + D-Xylulose 5-phosphate (R01641, EC 2.2.1.1). Catalysed by transketolase: G9X63_10405, G9X63_10410.
4. D-Xylulose 5-phosphate <=> D-Ribulose 5-phosphate. D-Ribulose 5-phosphate <=> D-Xylulose 5-phosphate (R01529, EC 5.1.3.1). Catalysed by ribulose-phosphate 3-epimerase: G9X63_10200.
5. D-Ribulose 5-phosphate <=> D-Ribose 5-phosphate. D-Ribose 5-phosphate <=> D-Ribulose 5-phosphate (R01056, EC 5.3.1.6). Catalysed by ribose 5-phosphate isomerase B: rpiB (G9X63_00395).

Reaction sequence 2 (genes listed for only part of it)
1. beta-D-Glucose 6-phosphate => D-Glucono-1,5-lactone 6-phosphate. Reaction R02736 or R10907. No gene is listed for this step.
2. D-Glucono-1,5-lactone 6-phosphate => 6-Phospho-D-gluconate. Reaction R02035. No gene is listed for this step.
3. 6-Phospho-D-gluconate => D-Ribulose 5-phosphate. Reaction R01528 or R10221. No gene is listed for this step.
4. D-Ribulose 5-phosphate <=> D-Xylulose 5-phosphate. Reaction R01529 (G9X63_10200), as in step 4 of reaction sequence 1.
5. From the product of step 3: D-Ribulose 5-phosphate <=> D-Ribose 5-phosphate. Reaction R01056 (rpiB), as in step 5 of reaction sequence 1.
6. D-Ribose 5-phosphate + D-Xylulose 5-phosphate <=> Sedoheptulose 7-phosphate + D-Glyceraldehyde 3-phosphate. Reaction R01641 (G9X63_10405, G9X63_10410), as in step 3 of reaction sequence 1.
7. Sedoheptulose 7-phosphate + D-Glyceraldehyde 3-phosphate <=> D-Erythrose 4-phosphate + D-Fructose 6-phosphate. Reaction R08575 (fsa), as in step 2 of reaction sequence 1.
8. D-Erythrose 4-phosphate + D-Xylulose 5-phosphate <=> D-Fructose 6-phosphate + D-Glyceraldehyde 3-phosphate. Reaction R01067 (G9X63_10405, G9X63_10410), as in step 1 of reaction sequence 1.
9. D-Fructose 6-phosphate <=> alpha-D-Glucose 6-phosphate. alpha-D-Glucose 6-phosphate <=> D-Fructose 6-phosphate (R13199, EC 5.3.1.9). Catalysed by glucose-6-phosphate isomerase: pgi (G9X63_10525).
10. alpha-D-Glucose 6-phosphate <=> beta-D-Glucose 6-phosphate (R02739, EC 5.3.1.9). Catalysed by glucose-6-phosphate isomerase: pgi.

Reaction sequence 3 (genes listed for only part of it)
1. D-Ribulose 5-phosphate + Formaldehyde <=> D-arabino-Hex-3-ulose 6-phosphate. Reaction R05338. No gene is listed for this step.
2. D-arabino-Hex-3-ulose 6-phosphate <=> D-Fructose 6-phosphate. Reaction R05339. No gene is listed for this step.
3. D-Fructose 6-phosphate => D-Fructose 1,6-bisphosphate. ATP + D-Fructose 6-phosphate <=> ADP + D-Fructose 1,6-bisphosphate (R00756, EC 2.7.1.11). Catalysed by 6-phosphofructokinase 1: pfkA (G9X63_10810).
4. D-Fructose 1,6-bisphosphate <=> D-Glyceraldehyde 3-phosphate. D-Fructose 1,6-bisphosphate <=> Glycerone phosphate + D-Glyceraldehyde 3-phosphate (R01068, EC 4.1.2.13). Catalysed by fructose-bisphosphate aldolase, class II: fbaA (G9X63_06085).

Further reactions
2-Dehydro-3-deoxy-6-phospho-D-gluconate <=> D-Glyceraldehyde 3-phosphate + Pyruvate (R05605, EC 4.1.2.14). Catalysed by 2-dehydro-3-deoxyphosphogluconate aldolase / (4S)-4-hydroxy-2-oxoglutarate aldolase: G9X63_03895.
D-Ribose 5-phosphate <=> 5-Phospho-alpha-D-ribose 1-diphosphate. ATP + D-Ribose 5-phosphate <=> AMP + 5-Phospho-alpha-D-ribose 1-diphosphate (R01049, EC 2.7.6.1). Catalysed by ribose-phosphate pyrophosphokinase: G9X63_09960.
2-Dehydro-3-deoxy-D-gluconate => 2-Dehydro-3-deoxy-6-phospho-D-gluconate. ATP + 2-Dehydro-3-deoxy-D-gluconate <=> ADP + 2-Dehydro-3-deoxy-6-phospho-D-gluconate (R01541, EC 2.7.1.45). Catalysed by 2-dehydro-3-deoxygluconokinase: G9X63_03890.
D-Glyceraldehyde 3-phosphate => 3-Phospho-D-glycerate. D-Glyceraldehyde 3-phosphate + NADP+ + H2O <=> 3-Phospho-D-glycerate + NADPH + H+ (R01058, EC 1.2.1.9). Catalysed by glyceraldehyde-3-phosphate dehydrogenase (NADP+): G9X63_00045.
alpha-D-Glucose 6-phosphate <=> beta-D-Fructose 6-phosphate (R02740, EC 5.3.1.9). Catalysed by glucose-6-phosphate isomerase: pgi.
D-Glucono-1,5-lactone => D-Gluconic acid. D-Glucono-1,5-lactone + H2O <=> D-Gluconic acid (R01519, EC 3.1.1.17). Catalysed by gluconolactonase: G9X63_02300.
alpha-D-Ribose 1-phosphate <=> D-Ribose 5-phosphate (R01057, EC 5.4.2.2). Catalysed by phosphoglucomutase: G9X63_02785.

Name of this pathway: Pentose phosphate pathway - Aquirufa antheringensis
KEGG pathway aanh00030
Class: Metabolism > Carbohydrate metabolism

Modules complete in this genome
PRPP biosynthesis, ribose-5P => PRPP (M00005)
Pentose phosphate pathway, non-oxidative phase, fructose-6P => ribose-5P (M00007)
Galacturonate degradation, bacteria, galacturonate => pyruvate + glyceraldehyde-3P (M00631)
